DTTP biosynthesis in Salipiger marinus

Class: Pyrimidine metabolism. Proteins placed by automatic annotation (unreviewed entries).

Member: thymidylate synthase (EC 2.1.1.45). Genes: thyA (SAMN04487993_100474, A0A1G8K7G8)
  dUMP + (6R)-5,10-methylene-5,6,7,8-tetrahydrofolate = 7,8-dihydrofolate + dTMP [RHEA:12104]
Member: thymidylate synthase (FAD) (EC 2.1.1.148). Genes: thyX (SAMN04487993_101412, A0A1G8Q1S8)
  dUMP + (6R)-5,10-methylene-5,6,7,8-tetrahydrofolate + NADPH + H(+) = dTMP + (6S)-5,6,7,8-tetrahydrofolate + NADP(+) [RHEA:29043]
